Pathway: Endometrial cancer - Aotus nancymaae (Ma's night monkey)
KEGG pathway anan05213
Organism: Aotus nancymaae (Ma's night monkey) (Eukaryotes > Animals > Mammals > Primates)
Projected from a reference pathway through KEGG orthologs, so not all of it need apply to this organism.
Class: Human Diseases > Cancer: specific types

Endometrial cancer (EC) is the most common gynaecological malignancy and the fourth most common malignancy in women in the developed world after breast, colorectal and lung cancer. Two types of endometrial carcinoma are distinguished with respect to biology and clinical course. Type-I carcinoma is related to hyperestrogenism by association with endometrial hyperplasia, frequent expression of estrogen and progesterone receptors and younger age, whereas type-II carcinoma is unrelated to estrogen, associated with atrophic endometrium, frequent lack of estrogen and progesterone receptors and older age. The morphologic differences in these cancers are mirrored in their molecular genetic profile with type I showing defects in DNA-mismatch repair and mutations in PTEN, K-ras, and beta-catenin, and type II showing aneuploidy, p53 mutations, and her2/neu amplification.

Interactions and regulation (reference wiring, genes placed by orthology)
- PTEN has lost its interaction with Phosphatidylinositol-3,4,5-trisphosphate.
- EGF activates EGFR/135271862 [EGFR].
- EGFR/135271862 [EGFR] activates PIK3CB group (PIK3CB, PIK3CA, PIK3CD, PIK3R3, PIK3R2, PIK3R1) and GRB2.
- GRB2 activates SOS1/SOS2.
- SOS1/SOS2 activates HRAS group (HRAS, KRAS, NRAS, 105730743 [NRAS]).
- HRAS group activates BRAF/RAF1/ARAF.
- BRAF/RAF1/ARAF activates MAP2K1/MAP2K2 by phosphorylation.
- MAP2K1/MAP2K2 activates MAPK3/MAPK1 by phosphorylation.
- MAPK3/MAPK1 activates ELK1 by phosphorylation.
- PIK3CB group is linked to PDPK1 and ILK via Phosphatidylinositol-3,4,5-trisphosphate.
- ILK activates AKT3/AKT2/AKT1 by phosphorylation.
- AKT3/AKT2/AKT1 inhibits CASP9, BAD and FOXO3 by phosphorylation.
- PDPK1 activates AKT3/AKT2/AKT1 by phosphorylation.
- KRAS activates BRAF/RAF1/ARAF.
- The complex of AXIN1/AXIN2 + GSK3B + APC2/APC has lost its interaction with CTNNB1.
- CTNNB1 activates TCF7 group (TCF7, TCF7L1, TCF7L2, LEF1).
- TCF7 group induces expression of MYC and CCND1.
- TP53 has lost its interaction with CDKN1A, GADD45B/GADD45A/GADD45G, BAX, BAK1, DDB2 and POLK.

Genes
- PIK3CB (105716473): phosphatidylinositol 4,5-bisphosphate 3-kinase catalytic subunit beta isoform isoform X1 [K00922; EC 2.7.1.153]
- PIK3CA (105730820): phosphatidylinositol 4,5-bisphosphate 3-kinase catalytic subunit alpha isoform isoform X1 [K00922; EC 2.7.1.153]
- PIK3CD (105731758): phosphatidylinositol 4,5-bisphosphate 3-kinase catalytic subunit delta isoform isoform X1 [K00922; EC 2.7.1.153]
- PTEN (105727582): phosphatidylinositol-3,4,5-trisphosphate 3-phosphatase and dual-specificity protein phosphatase PTEN [K01110; EC 3.1.3.16, 3.1.3.48, 3.1.3.67]
- APC2 (105705869): adenomatosis polyposis coli protein [K02085]
- APC (105729395): adenomatosis polyposis coli protein [K02085]
- CTNNB1 (105722553): catenin beta 1 [K02105]
- AXIN1 (105728349): axin 1 [K02157]
- BAD (105724476): Bcl-2-antagonist of cell death [K02158]
- BAX (105724093): (RefSeq) apoptosis regulator BAX isoform X1 [K02159]
- TCF7 (105708982): transcription factor 7 [K02620]
- PIK3R3 (105705018): phosphatidylinositol 3-kinase regulatory subunit gamma isoform X1 [K02649]
- PIK3R2 (105711016): phosphatidylinositol 3-kinase regulatory subunit beta isoform X1 [K02649]
- PIK3R1 (105723946): phosphatidylinositol 3-kinase regulatory subunit alpha isoform X1 [K02649]
- HRAS (105719851): (RefSeq) GTPase HRas [K02833]
- GSK3B (105725013): glycogen synthase kinase 3 beta [K03083; EC 2.7.11.26]
- SOS1 (105716110): son of sevenless [K03099]
- SOS2 (105719931): son of sevenless [K03099]
- POLK (105723898): DNA polymerase kappa [K03511; EC 2.7.7.7]
- EGF (105706249): epidermal growth factor [K04357]
- EGFR (105721853): epidermal growth factor receptor [K04361; EC 2.7.10.1]
- 135271862: epidermal growth factor receptor [K04361; EC 2.7.10.1]
- GRB2 (105718128): (RefSeq) growth factor receptor-bound protein 2 [K04364]
- BRAF (105713739): B-Raf proto-oncogene serine/threonine-protein kinase [K04365; EC 2.7.11.1]
- RAF1 (105730825): RAF proto-oncogene serine/threonine-protein kinase [K04366; EC 2.7.11.1]
- MAP2K1 (105718717): mitogen-activated protein kinase kinase 1 [K04368; EC 2.7.12.2]
- MAP2K2 (105706136): mitogen-activated protein kinase kinase 2 [K04369; EC 2.7.12.2]
- MAPK3 (105725499): mitogen-activated protein kinase 1/3 [K04371; EC 2.7.11.24]
- MAPK1 (105726903): mitogen-activated protein kinase 1/3 [K04371; EC 2.7.11.24]
- ELK1 (105734548): ETS domain-containing protein Elk-1 [K04375]
- MYC (105716816): Myc proto-oncogene protein [K04377]
- AXIN2 (105718202): axin 2 [K04385]
- CASP9 (105708378): caspase 9 [K04399; EC 3.4.22.62]
- GADD45B (105706180): growth arrest and DNA-damage-inducible protein [K04402]
- GADD45A (105710375): growth arrest and DNA-damage-inducible protein [K04402]
- GADD45G (105724485): growth arrest and DNA-damage-inducible protein [K04402]
- TP53 (105720742): tumor protein p53 [K04451]
- AKT3 (105711102): RAC serine/threonine-protein kinase [K04456; EC 2.7.11.1]
- AKT2 (105723415): RAC serine/threonine-protein kinase [K04456; EC 2.7.11.1]
- AKT1 (105730139): RAC serine/threonine-protein kinase [K04456; EC 2.7.11.1]
- TCF7L1 (105707914): transcription factor 7-like 1 [K04490]
- TCF7L2 (105714167): transcription factor 7-like 2 [K04491]
- LEF1 (105706285): lymphoid enhancer-binding factor 1 [K04492]
- CCND1 (105717648): G1/S-specific cyclin-D1 [K04503]
- ERBB2 (105717028): receptor tyrosine-protein kinase erbB-2 [K05083; EC 2.7.10.1]
- CDH1 (105706725): cadherin 1, type 1, E-cadherin [K05689]
- CTNNA3 (105716683): catenin alpha [K05691]
- CTNNA2 (105717120): catenin alpha [K05691]
- CTNNA1 (105733199): catenin alpha [K05691]
- 105733239: catenin alpha [K05691]
- ILK (105720313): integrin-linked kinase [K06272; EC 2.7.11.1]
- PDPK1 (105709815): (RefSeq) 3-phosphoinositide-dependent protein kinase 1 isoform X1 [K06276; EC 2.7.11.1]
- CDKN1A (105723503): cyclin-dependent kinase inhibitor 1A [K06625]
- KRAS (105720562): (RefSeq) GTPase KRas isoform X1 [K07827]
- NRAS (105727008): (RefSeq) GTPase NRas isoform X1 [K07828]
- 105730743: GTPase HRas-like [K07828]
- MLH1 (105719567): DNA mismatch repair protein MLH1 [K08734]
- ARAF (105734540): A-Raf proto-oncogene serine/threonine-protein kinase [K08845; EC 2.7.11.1]
- FOXO3 (105707455): forkhead box protein O3 [K09408]
- DDB2 (105717347): DNA damage-binding protein 2 [K10140]
- BAK1 (105723556): (RefSeq) bcl-2 homologous antagonist\/killer [K14021]
